Organism: Spirodela polyrhiza
Source: MapMan bin assignment (PLAZA 5.0)

Genes assigned to this bin (16):
Spipo2G0053400, Spipo2G0054800, Spipo2G0054700, Spipo2G0053300, Spipo2G0052800, Spipo2G0054600, Spipo2G0054000, Spipo2G0052900, Spipo2G0053000, Spipo2G0054300, Spipo2G0053500, Spipo2G0053100, Spipo2G0054200, Spipo2G0054100, Spipo2G0054500, Spipo2G0053600

MapMan bin: Protein homeostasis > proteolysis > protease inhibitor activities > PR6 protease inhibitor
Identifier: 19.4.6.4
Parent bin: Protein homeostasis > proteolysis > protease inhibitor activities
